S-adenosyl-L-methionine biosynthesis in Certhia familiaris

Class: Amino-acid biosynthesis. Proteins placed by automatic annotation (unreviewed entries).

Sub-pathway: S-adenosyl-L-methionine from L-methionine
Step 1 of 1: methionine adenosyltransferase (EC 2.5.1.6). Genes: Mat1a (CERFAM_R05981, A0A851S113), Mat2a (CERFAM_R01033, A0A851SN85)
  L-methionine + ATP + H2O = S-adenosyl-L-methionine + phosphate + diphosphate [RHEA:21080]

Not placed at a step:
Other members. Genes: Mat2b (CERFAM_R06952, A0A851S996)
